# RNA biosynthesis > transcriptional regulation > bZIP  transcription factor superfamily > TGA transcription factor activity > transcription factor (TGA)

Organism: Spirodela polyrhiza
Source: MapMan bin assignment (PLAZA 5.0)

Genes assigned to this bin (8):
- Spipo3G0021500
- Spipo13G0002700
- Spipo4G0018300
- Spipo7G0035100
- Spipo22G0018400
- Spipo20G0029600
- Spipo12G0036200
- Spipo15G0030500

Identifier: 15.5.4.4.1
Parent bin: RNA biosynthesis > transcriptional regulation > bZIP  transcription factor superfamily > TGA transcription factor activity
